Organism: Exophiala spinifera. Proteins placed by automatic annotation (unreviewed entries).

Sub-pathway: L-kynurenine from L-tryptophan
Step 2 of 2: arylformamidase (EC 3.5.1.9). Genes: PV08_11148 (A0A0D1ZAZ5), PV08_08850 (A0A0D2BR26)
  N-formyl-L-kynurenine + H2O = L-kynurenine + formate + H(+) [RHEA:13009]

Pathway: L-tryptophan degradation via kynurenine pathway (amino-acid degradation) in Exophiala spinifera.
